Clusters of the STRING functional association network
Organism: Cobetia marina

Mixed, incl. LysE type translocator, and Transcription regulator HTH, GntR: AOM00316.1, tag, AOM00318.1, AOM00319.1, AOM00321.1, AOM00322.1, AOM02779.1, AOM00693.1, AOM00768.1, AOM00985.1, AOM01154.1, AOM01314.1, AOM01813.1, AOM01814.1, AOM01830.1, AOM03106.1, AOM01879.1
Mixed, incl. Transcription regulator HTH, GntR, and DoxX: AOM00316.1, tag, AOM00318.1, AOM00319.1, AOM00321.1, AOM00322.1, AOM00693.1, AOM00768.1, AOM00985.1, AOM01314.1, AOM01830.1
Transcription regulator HTH, GntR: AOM00321.1, AOM00322.1, AOM00768.1, AOM01314.1, AOM01830.1
LysE type translocator, and CNNM, transmembrane domain: AOM02779.1, AOM01154.1, AOM01813.1, AOM01814.1, AOM03106.1, AOM01879.1
Mixed, incl. Basic amino acid transport, and HAD-superfamily hydrolase, subfamily IIB: AOM00769.1, AOM00770.1, AOM00771.1, AOM01306.1, AOM02990.1, AOM02200.1, AOM03167.1
Mixed, incl. CoA-binding, and Flavin reductase like domain: AOM01047.1, AOM01471.1, AOM01618.1, AOM01772.1, AOM01773.1, AOM02335.1, AOM02358.1, AOM03235.1
Mixed, incl. Putative ATP-dependant zinc protease, and ATP-grasp fold: AOM00052.1, BFX80_RS04245, AOM00649.1, AOM00650.1, AOM01005.1, BFX80_RS09245, AOM02978.1, AOM03067.1, AOM01822.1, AOM03089.1, AOM01823.1, AOM01824.1, AOM03090.1, AOM03098.1, rimK, AOM01844.1, AOM02287.1, AOM02395.1, AOM02396.1
Mixed, incl. Putative ATP-dependant zinc protease, and ATP-grasp fold, RimK-type: AOM00052.1, BFX80_RS04245, BFX80_RS09245, AOM02978.1, AOM03067.1, AOM01822.1, AOM03089.1, AOM01823.1, AOM01824.1, AOM03090.1, AOM03098.1, rimK, AOM01844.1, AOM02287.1
ATP-grasp fold, RimK-type, and Putative ATP-dependant zinc protease: AOM00052.1, AOM03098.1, rimK, AOM01844.1, AOM02287.1
Mixed, incl. Mannosylation, and Mechanosensitive ion channel: AOM01822.1, AOM03089.1, AOM01823.1, AOM01824.1, AOM03090.1
Mixed, incl. tRNA modification, and Band 7 domain: tilS, tsaD, tsaB, fmt, def, rlmN, nusB, hflC, hflK, hflX, hfq, miaA, AOM01860.1, tsaE, AOM01871.1, prmA, miaB, AOM03178.1, hflB, AOM03280.1, hemW
Mixed, incl. CorA, cytoplasmic domain, and Regulation of translational initiation: AOM00649.1, AOM00650.1, AOM01005.1, AOM02395.1, AOM02396.1
Mixed, incl. tRNA threonylcarbamoyladenosine modification, and Band 7 domain: tilS, tsaD, tsaB, hflC, hflK, hflX, hfq, AOM01860.1, tsaE, AOM01871.1, hflB
Mixed, incl. Cysteine and methionine metabolism, and Purine nucleobase metabolic process: AOM02711.1, elbB, speD, AOM00374.1, tsaA, mtnB, mtnD, mtnC, AOM00446.1, AOM00447.1, AOM00448.1, AOM02785.1, AOM00449.1, AOM00450.1, AOM00838.1, AOM00839.1, AOM00840.1, AOM01124.1, AOM01125.1, AOM01126.1, hyi, AOM01128.1, AOM01129.1, mtnK, ywfM, AOM01323.1, mtnA, puuE, AOM03009.1, AOM01497.1, AOM01498.1, xdhB, xdhC, guaD, AOM01511.1, AOM01512.1, AOM01520.1, uraH, uraD, AOM03014.1, AOM03015.1, AOM01566.1, AOM01630.1, AOM03043.1, AOM01729.1, AOM01731.1, AOM02021.1, AOM02277.1, AOM02354.1
Mixed, incl. Purine nucleobase metabolic process, and Purine metabolism: AOM02711.1, AOM00446.1, AOM00447.1, AOM00448.1, AOM02785.1, AOM00449.1, AOM00450.1, ywfM, AOM01323.1, puuE, AOM03009.1, AOM01497.1, AOM01498.1, xdhB, xdhC, guaD, AOM01511.1, AOM01512.1, AOM01520.1, uraH, uraD, AOM03014.1, AOM03015.1, AOM01566.1, AOM01729.1, AOM01731.1, AOM02354.1
Mixed, incl. Purine nucleobase metabolic process, and [2Fe-2S]-binding: AOM02711.1, AOM00446.1, AOM00447.1, AOM00448.1, AOM02785.1, AOM00449.1, AOM00450.1, puuE, AOM01497.1, AOM01498.1, xdhB, xdhC, guaD, AOM01520.1, uraH, uraD, AOM01566.1, AOM02354.1
Mixed, incl. Purine nucleobase metabolic process, and YcdC-like protein, C-terminal region: AOM02711.1, puuE, AOM01497.1, AOM01498.1, xdhB, xdhC, guaD, AOM01520.1, uraH, uraD, AOM01566.1, AOM02354.1
Aldehyde oxidase/xanthine dehydrogenase, and Purine nucleobase catabolic process: AOM01498.1, xdhB, xdhC, guaD, AOM01520.1, uraH
Band 7 domain, and ATP-dependent peptidase activity: hflC, hflK, hflX, hfq, hflB
Mixed, incl. XdhC- CoxI, and [2Fe-2S]-binding: AOM00446.1, AOM00447.1, AOM00448.1, AOM02785.1, AOM00449.1, AOM00450.1
Mixed, incl. Microbody, and Amidase, carbamoylase-type: ywfM, AOM01323.1, AOM03009.1, AOM03014.1, AOM03015.1
Mixed, incl. Amino acid salvage, and 3-hydroxyisobutyrate dehydrogenase-related: elbB, speD, AOM00374.1, tsaA, mtnB, mtnD, mtnC, AOM00838.1, AOM00839.1, AOM00840.1, AOM01124.1, AOM01125.1, AOM01126.1, hyi, AOM01128.1, AOM01129.1, mtnK, mtnA, AOM01630.1, AOM03043.1, AOM02021.1, AOM02277.1
Mixed, incl. Amino acid salvage, and Zymogen: speD, AOM00374.1, tsaA, mtnB, mtnD, mtnC, AOM00838.1, AOM00839.1, AOM00840.1, mtnK, mtnA, AOM02021.1
Amino acid salvage: mtnB, mtnD, mtnC, mtnK, mtnA, AOM02021.1
Mixed, incl. 3-hydroxyisobutyrate dehydrogenase-related, and Nucleoplasm: elbB, AOM01124.1, AOM01125.1, AOM01126.1, hyi, AOM01128.1, AOM01129.1, AOM01630.1, AOM03043.1, AOM02277.1
Mixed, incl. Class II aldolase/adducin N-terminal, and Glyoxylate metabolic process: AOM01124.1, AOM01125.1, AOM01126.1, hyi, AOM01128.1
Mostly uncharacterized, incl. Entericidin A/B, and MSF-type transporter YcaD-like: AOM00247.1, fdxA, AOM02818.1, AOM02819.1, AOM00621.1, AOM00622.1, AOM00629.1, AOM00909.1, AOM02903.1, AOM01380.1, BFX80_RS09330, AOM01794.1, AOM01795.1, AOM01797.1, AOM01831.1, AOM01832.1, BFX80_RS14810, AOM03194.1, AOM02262.1, rnb, AOM02264.1, AOM03200.1, AOM02470.1, AOM02471.1, AOM02472.1, AOM02473.1, AOM02474.1, AOM02475.1, AOM02476.1, AOM02477.1
Mixed, incl. Entericidin A/B, and MSF-type transporter YcaD-like: AOM00247.1, fdxA, AOM00629.1, AOM00909.1, AOM01380.1, BFX80_RS09330, AOM01794.1, AOM01795.1, AOM01797.1, AOM01831.1, AOM01832.1, BFX80_RS14810, AOM03194.1, AOM02262.1, rnb, AOM02264.1, AOM03200.1, AOM02470.1, AOM02471.1, AOM02472.1, AOM02473.1, AOM02474.1, AOM02475.1, AOM02476.1, AOM02477.1
Mixed, incl. Entericidin A/B, and TRAP transporter solute receptor, TAXI family: AOM00247.1, BFX80_RS09330, AOM02262.1, rnb, AOM02264.1, AOM03200.1, AOM02470.1, AOM02471.1, AOM02472.1, AOM02473.1, AOM02474.1, AOM02475.1, AOM02476.1, AOM02477.1
Entericidin A/B, and Zinc-binding dehydrogenase: AOM02470.1, AOM02471.1, AOM02472.1, AOM02473.1, AOM02474.1
Mixed, incl. HIT-like domain, and NmrA-like family: AOM00247.1, AOM02262.1, rnb, AOM02264.1, AOM02477.1
Mixed, incl. MSF-type transporter YcaD-like, and TerB-like: fdxA, AOM00629.1, AOM00909.1, AOM01380.1, AOM01794.1, AOM01795.1, AOM01797.1, AOM01831.1, AOM01832.1, BFX80_RS14810, AOM03194.1
Mixed, incl. MSF-type transporter YcaD-like, and TerB-like: fdxA, AOM00629.1, AOM00909.1, AOM01380.1, BFX80_RS14810, AOM03194.1
Mixed, incl. Response to antibiotic, and Domain in cystathionine beta-synthase and other proteins.: AOM01794.1, AOM01795.1, AOM01797.1, AOM01831.1, AOM01832.1
Mixed, incl. Phasin, and Nuclease-related domain: AOM02818.1, AOM02819.1, AOM00621.1, AOM00622.1, AOM02903.1
Mostly uncharacterized, incl. Response to toxic substance, and Putative DNA-binding domain: AOM00973.1, AOM00974.1, AOM01091.1, AOM02916.1, AOM01092.1, AOM01093.1, AOM01247.1, AOM01248.1, AOM03001.1, AOM01464.1, pdxH, AOM01466.1, AOM01467.1, AOM01718.1, AOM01719.1, AOM01720.1, AOM02305.1, azoR3, AOM02448.1, AOM02449.1, AOM02450.1, AOM02451.1, AOM03237.1, tcdA, AOM03239.1, AOM03243.1, AOM02484.1, AOM02485.1, AOM03247.1, AOM02486.1, rmuC
Mixed, incl. Putative DNA-binding domain, and Protein of unknown function (DUF692): AOM01247.1, AOM01248.1, AOM01718.1, AOM01719.1, AOM01720.1, AOM02448.1, AOM02449.1, AOM02450.1, AOM02451.1, AOM03237.1, tcdA, AOM03239.1, AOM02484.1, AOM02485.1, AOM03247.1, AOM02486.1, rmuC
Mixed, incl. Putative DNA-binding domain, and Protein of unknown function (DUF692): AOM02448.1, AOM02449.1, AOM02450.1, AOM02451.1, AOM03237.1, tcdA, AOM03239.1, AOM02484.1, AOM02485.1, AOM03247.1, AOM02486.1, rmuC
Putative DNA-binding domain, and Protein of unknown function (DUF692): AOM02450.1, AOM02451.1, AOM02484.1, AOM02485.1, AOM03247.1, AOM02486.1
Mixed, incl. ThiF family, and Pseudouridine synthase, RluA-like, conserved site: AOM02448.1, AOM02449.1, AOM03237.1, tcdA, AOM03239.1
